Staphyloxanthin biosynthesis in Elizabethkingia occulta

Class: Carotenoid biosynthesis. Proteins placed by automatic annotation (unreviewed entries).

Other members. Genes: BAZ10_17865 (A0A1T3MYY2)
